One subsystem of AGORA2 Lachnospiraceae nov ERR1022478, a genome-scale metabolic model of Lachnospiraceae nov ERR1022478, version 2.01: 4 reactions and 3 genes.
Reactions are grouped by the subsystem they have in other AGORA2 strains.

reaction | equation | compartment | EC | gene rule | PMID
Adenine Phosphoribosyltransferase | Adenine + 5-Phospho-alpha-D-ribose 1-diphosphate → AMP + Diphosphate | cytoplasm | 2.4.2.7, 2.4.2.8 | ERR1022478.contigs.RAST.CDS.2129 | -
Guanine Phosphoribosyltransferase | Guanine + 5-Phospho-alpha-D-ribose 1-diphosphate → GMP + Diphosphate | cytoplasm | 2.4.2.22, 2.4.2.7, 2.4.2.8 | ERR1022478.contigs.RAST.CDS.573 | -
Hypoxanthine Phosphoribosyltransferase (Hypoxanthine) | Hypoxanthine + 5-Phospho-alpha-D-ribose 1-diphosphate → IMP + Diphosphate | cytoplasm | 2.4.2.8 | ERR1022478.contigs.RAST.CDS.573 | -
uracil phosphoribosyltransferase | 5-Phospho-alpha-D-ribose 1-diphosphate + uracil → Diphosphate + UMP | cytoplasm | 2.4.2.9 | unknown gene and ERR1022478.contigs.RAST.CDS.2429 | -

Subsystem: Nucleotide salvage pathway